Organism: Turneriella parva DSM 21527. Proteins placed by automatic annotation (unreviewed entries).

Sub-pathway: IMP from 5-formamido-1-(5-phospho-D-ribosyl)imidazole-4-carboxamide
Step 1 of 1: IMP cyclohydrolase (EC 3.5.4.10); phosphoribosylaminoimidazolecarboxamide formyltransferase (EC 2.1.2.3). Genes: purH (Turpa_4133, I4BBV9)
  IMP + H2O = 5-formamido-1-(5-phospho-D-ribosyl)imidazole-4-carboxamide [RHEA:18445]
  (6R)-10-formyltetrahydrofolate + 5-amino-1-(5-phospho-beta-D-ribosyl)imidazole-4-carboxamide = 5-formamido-1-(5-phospho-D-ribosyl)imidazole-4-carboxamide + (6S)-5,6,7,8-tetrahydrofolate [RHEA:22192]

Sub-pathway: N(1)-(5-phospho-D-ribosyl)glycinamide from 5-phospho-alpha-D-ribose 1-diphosphate
Step 1 of 2: amidophosphoribosyltransferase (EC 2.4.2.14). Genes: purF (Turpa_0216, I4B0R9)
  5-phospho-beta-D-ribosylamine + L-glutamate + diphosphate = 5-phospho-alpha-D-ribose 1-diphosphate + L-glutamine + H2O [RHEA:14905]

Sub-pathway: N(2)-formyl-N(1)-(5-phospho-D-ribosyl)glycinamide from N(1)-(5-phospho-D-ribosyl)glycinamide (10-formyl THF route)
Step 1 of 1: phosphoribosylglycinamide formyltransferase 1 (EC 2.1.2.2). Genes: purN (Turpa_3287, I4B9G9)
  N(1)-(5-phospho-beta-D-ribosyl)glycinamide + (6R)-10-formyltetrahydrofolate = N(2)-formyl-N(1)-(5-phospho-beta-D-ribosyl)glycinamide + (6S)-5,6,7,8-tetrahydrofolate + H(+) [RHEA:15053]

Sub-pathway: N(2)-formyl-N(1)-(5-phospho-D-ribosyl)glycinamide from N(1)-(5-phospho-D-ribosyl)glycinamide (formate route)
Step 1 of 1: phosphoribosylglycinamide formyltransferase 2 (EC 6.3.1.21). Genes: purT (Turpa_0261, I4B0W4)
  N(1)-(5-phospho-beta-D-ribosyl)glycinamide + formate + ATP = N(2)-formyl-N(1)-(5-phospho-beta-D-ribosyl)glycinamide + ADP + phosphate + H(+) [RHEA:24829]

Sub-pathway: 5-amino-1-(5-phospho-D-ribosyl)imidazole from N(2)-formyl-N(1)-(5-phospho-D-ribosyl)glycinamide
Step 1 of 2: phosphoribosylformylglycinamidine synthase (EC 6.3.5.3). Genes: purL (Turpa_0156, I4B0L1)
  N(2)-formyl-N(1)-(5-phospho-beta-D-ribosyl)glycinamide + L-glutamine + ATP + H2O = 2-formamido-N(1)-(5-O-phospho-beta-D-ribosyl)acetamidine + L-glutamate + ADP + phosphate + H(+) [RHEA:17129]
Step 1 of 2: phosphoribosylformylglycinamidine synthase (EC 6.3.5.3); glutaminase (EC 3.5.1.2). Genes: purQ (Turpa_1537, I4B4H8)
  N(2)-formyl-N(1)-(5-phospho-beta-D-ribosyl)glycinamide + L-glutamine + ATP + H2O = 2-formamido-N(1)-(5-O-phospho-beta-D-ribosyl)acetamidine + L-glutamate + ADP + phosphate + H(+) [RHEA:17129]
  L-glutamine + H2O = L-glutamate + NH4(+) [RHEA:15889]
Step 2 of 2: phosphoribosylformylglycinamidine cyclo-ligase (EC 6.3.3.1). Genes: Turpa_1280 (I4B3S1)
  2-formamido-N(1)-(5-O-phospho-beta-D-ribosyl)acetamidine + ATP = 5-amino-1-(5-phospho-beta-D-ribosyl)imidazole + ADP + phosphate + H(+) [RHEA:23032]

Sub-pathway: 5-amino-1-(5-phospho-D-ribosyl)imidazole-4-carboxylate from 5-amino-1-(5-phospho-D-ribosyl)imidazole (N5-CAIR route)
Step 1 of 2: 5-(carboxyamino)imidazole ribonucleotide synthase (EC 6.3.4.18). Genes: purK (Turpa_2286, I4B6M4)
  5-amino-1-(5-phospho-beta-D-ribosyl)imidazole + hydrogencarbonate + ATP = 5-carboxyamino-1-(5-phospho-D-ribosyl)imidazole + ADP + phosphate + 2 H(+) [RHEA:19317]
Step 2 of 2: 5-(carboxyamino)imidazole ribonucleotide mutase (EC 5.4.99.18). Genes: purE (Turpa_2284, I4B6M2)
  5-carboxyamino-1-(5-phospho-D-ribosyl)imidazole + H(+) = 5-amino-1-(5-phospho-D-ribosyl)imidazole-4-carboxylate [RHEA:13193]

Sub-pathway: 5-amino-1-(5-phospho-D-ribosyl)imidazole-4-carboxamide from 5-amino-1-(5-phospho-D-ribosyl)imidazole-4-carboxylate
Step 1 of 2: phosphoribosylaminoimidazolesuccinocarboxamide synthase (EC 6.3.2.6). Genes: purC (Turpa_1535, I4B4H6)
  5-amino-1-(5-phospho-D-ribosyl)imidazole-4-carboxylate + L-aspartate + ATP = (2S)-2-[5-amino-1-(5-phospho-beta-D-ribosyl)imidazole-4-carboxamido]succinate + ADP + phosphate + 2 H(+) [RHEA:22628]
Step 2 of 2: adenylosuccinate lyase (EC 4.3.2.2). Genes: Turpa_0658 (I4B203)
  N(6)-(1,2-dicarboxyethyl)-AMP = fumarate + AMP [RHEA:16853]
  (2S)-2-[5-amino-1-(5-phospho-beta-D-ribosyl)imidazole-4-carboxamido]succinate = 5-amino-1-(5-phospho-beta-D-ribosyl)imidazole-4-carboxamide + fumarate [RHEA:23920]

Not placed at a step:
Other members. Genes: Turpa_2899 (I4B8D1)

Pathway: IMP biosynthesis via de novo pathway (purine metabolism) in Turneriella parva DSM 21527.
